Organism: Vigna angularis

Inferred computationally, by protein orthology, from the curated rice pathway; names of forms and residue numbers follow that pathway's proteins.

Steps (the source gives no order; links and order are inferred where one step's product is used by another):

Step 1: Expression of PRR95
Outputs: Homologues of PRR95
Takes place in: nucleoplasm
Where:
  Homologues of PRR95 = any of LOC108332184, LOC108322287
Leads to: step 2

Step 2: Expression of CCA1
Outputs: Homologues of CCA1
Takes place in: nucleoplasm
Activated by: CK2 alpha:CK2 beta | PIF3:PHYA
Negative regulators: LR48_Vigan08g157700 | Homologues of PRR95 | Homologues of CHE
Where:
  Homologues of CCA1 = any of LOC108347363, LR48_Vigan635s004500
  CK2 alpha:CK2 beta = complex of Homologues of CK2 beta, LOC108320507
  Homologues of CK2 beta = any of LR48_Vigan01g207000, LR48_Vigan06g017200, LOC108322147
  Homologues of CHE = any of LOC108334702, LOC108324054
  PIF3:PHYA = complex of Ghost homologue of PIF3, Homologues of PfrA
  Homologues of PfrA = any of LOC108326008, LR48_Vigan03g269900
Leads to: step 4, step 3

Step 3: Phosphorylation of CCA1
Homologues of CCA1 + ATP → ADP + phosphorylated Homologues of CCA1
Takes place in: nucleoplasm
Catalyst: CK2 alpha:CK2 beta, protein serine/threonine kinase activity (EC 2.7.11.-)
Leads to: step 4

Step 4: Expression of PRR1/TOC1
Outputs: Homologues of TOC1
Takes place in: nucleoplasm
Negative regulators: Homologues of CCA1
Where:
  Homologues of TOC1 = any of LR48_Vigan01g285000, LOC108331881
Leads to: step 5, step 6

Step 5: Expression of CHE
Outputs: Homologues of CHE
Takes place in: nucleoplasm
Negative regulators: Homologues of TOC1
Leads to: step 2

Step 6: ubiquitin mediated degradation of TOC1
Inputs: Homologues of TOC1
Takes place in: nucleoplasm
Negative regulators: ZTL:GI
Where:
  ZTL:GI = complex of Homologues of ZTL, Ghost homologue of OsGI
  Homologues of ZTL = any of LR48_Vigan04g002200, LOC108331673

Step 7: conversion of active PHYA into inactive PHYA
Homologues of PrA (active) → Homologues of PrA (inactive)
Takes place in: cytosol
Where:
  Homologues of PrA = any of LOC108326008, LR48_Vigan03g269900
Leads to: step 9, step 8

Step 8: conversion of inactive PHYA into active PHYA
Homologues of PrA (inactive) → Homologues of PrA (active)
Takes place in: cytosol
Leads to: step 9, step 7

Step 9: translocation of PHYA from cytosol to nucleoplasm
Homologues of PrA [cytosol] → Homologues of PfrA [nucleoplasm]

Step 10: conversion of active PHYB into inactive PHYB
LOC108342865 (active) → LOC108342865 (inactive)
Takes place in: cytosol
Activated by: Far-red light
Where:
  Far-red light = photon
Leads to: step 12, step 11

Step 11: conversion of inactive PHYB into active PHYB
LOC108342865 (inactive) → LOC108342865 (active)
Takes place in: cytosol
Activated by: Red light
Where:
  Red light = photon
Leads to: step 12, step 10

Step 12: translocation of PHYB from cytosol to nucleoplasm
LOC108342865 [cytosol] → LOC108342865 [nucleoplasm]

Step 13: Activation of CRY
Outputs: CRY
Takes place in: nucleoplasm
Activated by: Blue light
Where:
  CRY = any of Homologues of CRY1, Homologues of CRY2
  Homologues of CRY1 = any of LOC108338266, LR48_Vigan04g191000
  Homologues of CRY2 = any of LR48_Vigan02g172500, LR48_Vigan02g008300
  Blue light = photon
Leads to: step 14

Step 14: Formation of COP1:SPA1 complex
LR48_Vigan07g051100 + Homologues of SPA1 → COP1:SPA1
Takes place in: nucleoplasm
Negative regulators: CRY
Where:
  Homologues of SPA1 = any of LR48_Vigan818s007700, LR48_Vigan707s000200, LR48_Vigan401s004100
  COP1:SPA1 = complex of LR48_Vigan07g051100, Homologues of SPA1
Leads to: step 15

Step 15: ubiquitin mediated degradation of HY5
Inputs: LOC108341042
Takes place in: nucleoplasm
Negative regulators: COP1:SPA1

Participating genes (27): LOC108320507, LOC108322147, LOC108322287, LOC108324054, LOC108326008, LOC108331673, LOC108331881, LOC108332184, LOC108334702, LOC108338266, LOC108341042, LOC108342865, LOC108347363, LR48_Vigan01g207000, LR48_Vigan01g285000, LR48_Vigan02g008300, LR48_Vigan02g172500, LR48_Vigan03g269900, LR48_Vigan04g002200, LR48_Vigan04g191000, LR48_Vigan06g017200, LR48_Vigan07g051100, LR48_Vigan08g157700, LR48_Vigan401s004100, LR48_Vigan635s004500, LR48_Vigan707s000200, LR48_Vigan818s007700

These steps make up the pathway: Circadian rhythm
Plant Reactome R-VAN-8933811; GO: circadian rhythm (GO:0007623)